A KEGG organism pathway
Organism: Helicoverpa armigera (cotton bollworm) (Eukaryotes > Animals > Insects > Lepidoptera)
Genes are placed on KEGG's reference pathway by orthology. The organism may not use every step.

## Reaction sequence 1
1. [Protein]-L-serine => (Xyl)1 (Ser)1. UDP-D-xylose + [Protein]-L-serine <=> UDP + G00154 (R05925, EC 2.4.2.26). Catalysed by protein xylosyltransferase: oxt (110370094).
2. (Xyl)1 (Ser)1 => (Gal)1 (Xyl)1 (Ser)1. UDP-D-galactose + G00154 <=> UDP + G00155 (R05926, EC 2.4.1.133). Catalysed by xylosylprotein 4-beta-galactosyltransferase: 110381565.
3. (Gal)1 (Xyl)1 (Ser)1 => (Gal)2 (Xyl)1 (Ser)1. UDP-D-galactose + G00155 <=> UDP + G00156 (R05927, EC 2.4.1.134). Catalysed by galactosylxylosylprotein 3-beta-galactosyltransferase: beta3GalTII (110383736).
4. (Gal)2 (Xyl)1 (Ser)1 => (Gal)2 (GlcA)1 (Xyl)1 (Ser)1. UDP-D-glucuronate + G00156 <=> UDP + G00157 (R05928, EC 2.4.1.135). Catalysed by galactosylgalactosylxylosylprotein 3-beta-glucuronosyltransferase 3: GlcAT-I (110384556).

## Reaction sequence 2
1. (Gal)2 (GlcA)1 (Xyl)1 (Ser)1 => (Gal)2 (GlcA)1 (GlcNAc)1 (Xyl)1 (Ser)1. UDP-N-acetyl-D-glucosamine + G00157 <=> UDP + G00162 (R05930, EC 2.4.1.223). Catalysed by alpha-1,4-N-acetylglucosaminyltransferase EXTL3: botv (110370155).
2. (Gal)2 (GlcA)1 (GlcNAc)1 (Xyl)1 (Ser)1 => (Gal)2 (GlcA)2 (GlcNAc)1 (Xyl)1 (Ser)1. UDP-D-glucuronate + G00162 <=> UDP + G00163 (R05935, EC 2.4.1.225). Catalysed by glucuronyl/N-acetylglucosaminyl transferase EXT1: ttv (110374076); glucuronyl/N-acetylglucosaminyl transferase EXT2: sotv (110376090).
3. (Gal)2 (GlcA)2 (GlcNAc)1 (Xyl)1 (Ser)1 => (Gal)2 (GlcA)2 (GlcNAc)2 (Xyl)1 (Ser)1. UDP-N-acetyl-D-glucosamine + G00163 <=> UDP + G00164 (R05936, EC 2.4.1.224). Catalysed by alpha-1,4-N-acetylglucosaminyltransferase EXTL3: botv.

## Further reactions
- G00164 + UDP-D-glucuronate <=> G00165 + UDP (R10138, EC 2.4.1.225). Catalysed by glucuronyl/N-acetylglucosaminyl transferase EXT1: ttv; glucuronyl/N-acetylglucosaminyl transferase EXT2: sotv.
- G00165 + UDP-N-acetyl-D-glucosamine <=> G13062 + UDP (R10139, EC 2.4.1.224). Catalysed by glucuronyl/N-acetylglucosaminyl transferase EXT1: ttv; glucuronyl/N-acetylglucosaminyl transferase EXT2: sotv.

## Other genes on the map
- Hsepi (110374867): heparosan-N-sulfate-glucuronate 5-epimerase [K01793; EC 5.1.3.17]
- Hs2st (110379689): heparan sulfate 2-O-sulfotransferase HS2ST1 [K02513; EC 2.8.2.-]
- Hs6st (110376757): heparan sulfate 6-O-sulfotransferase HS6ST1 [K02514; EC 2.8.2.-]
- sfl (110374811): heparan sulfate N-deacetylase/N-sulfotransferase NDST2 [K02577; EC 3.5.1.-, 2.8.2.8]
- Hs3st-B (110372069): [heparan sulfate]-glucosamine 3-sulfotransferase 3 [K07809; EC 2.8.2.30]
- Hs3st-A (110369990): [heparan sulfate]-glucosamine 3-sulfotransferase 5 [K08104; EC 2.8.2.23]

This pathway is Glycosaminoglycan biosynthesis - heparan sulfate / heparin - Helicoverpa armigera (cotton bollworm).
KEGG pathway haw00534
Class: Metabolism > Glycan biosynthesis and metabolism

## Modules complete in this genome
- Glycosaminoglycan biosynthesis, linkage tetrasaccharide (M00057)
- Glycosaminoglycan biosynthesis, heparan sulfate backbone (M00059)
